Membrane Lipid Metabolism in Prevotella paludivivens DSM 17968 JCM 13650
Subsystem of EMBL GEMs Prevotella paludivivens DSM 17968 JCM 13650, a genome-scale metabolic model of Prevotella paludivivens DSM 17968 JCM 13650. It holds 20 reactions and 10 genes.
The model file names no subsystems; reactions are grouped by the subsystem or pathway that their identifiers have in BiGG, VMH, KEGG or MetaCyc, so a group may be only a fragment of its pathway.

1. Acetyl-CoA acyltransferase (hexadecanoyl-CoA), (r) (ACACT8r)
   3-Oxooctadecanoyl-CoA + CoA <-> Acetyl-CoA + Palmitoyl-CoA (n-C16:0CoA)  (cytosol)

2. Acetyl-CoA carboxylase (ACCOAC), EC 6.4.1.2
   Acetyl-CoA + ATP + Bicarbonate -> ADP + H+ + Malonyl-CoA + Phosphate  (cytosol)

3. Malonyl-CoA-ACP transacylase (MCOATA), EC 2.3.1.86
   Acyl carrier protein + Malonyl-CoA <-> CoA + Malonyl-[acyl-carrier protein]  (cytosol)
   Genes: WP_018464591.1 or (WP_018464184.1 and WP_018464591.1)

4. Beta-ketoacyl-ACP synthase (KAS14), EC 2.3.1.86
   Acetyl-ACP + H+ + Malonyl-[acyl-carrier protein] -> Acyl carrier protein + Acetoacetyl-ACP + CO2  (cytosol)
   Genes: WP_018462432.1 or WP_018464185.1 or WP_018464800.1 or WP_018464903.1 or WP_044067528.1

5. Acetyl-CoA ACP transacylase (ACOATA), EC 2.3.1.86
   Acyl carrier protein + Acetyl-CoA <-> Acetyl-ACP + CoA  (cytosol)
   Genes: WP_018462432.1 or WP_018464185.1 or WP_018464800.1 or WP_018464903.1 or WP_044067528.1 or (WP_018464184.1 and WP_018464800.1)

6. Beta-ketoacyl-ACP synthase (2) (KAS15), EC 2.3.1.180
   Acetyl-CoA + H+ + Malonyl-[acyl-carrier protein] -> Acetoacetyl-ACP + CO2 + CoA  (cytosol)
   Genes: WP_018464185.1 or WP_018464800.1 or WP_018464903.1 or WP_044067528.1

7. 3-hydroxy-myristoyl-ACP synthesis (KAS16)
   Dodecanoyl-ACP (n-C12:0ACP) + 2 H+ + Malonyl-[acyl-carrier protein] + NADPH -> (R)-3-Hydroxytetradecanoyl-[acyl-carrier protein] + Acyl carrier protein + CO2 + NADP+  (cytosol)
   Genes: (WP_018462431.1 and WP_018462432.1) or (WP_018462431.1 and WP_018464185.1)

8. Malonyl-ACP decarboxylase (MACPD), EC 4.1.1.87
   H+ + Malonyl-[acyl-carrier protein] -> Acetyl-ACP + CO2  (cytosol)
   Genes: WP_018462432.1 or WP_018464185.1 or WP_018464800.1 or WP_018464903.1 or WP_044067528.1

9. Acyl-CoA dehydrogenase (hexadecanoyl-CoA) (ACOAD7f), EC 1.3.99.3
   FAD + Palmitoyl-CoA (n-C16:0CoA) <-> FADH2 + Trans-Hexadec-2-enoyl-CoA  (cytosol)
   Genes: WP_018463524.1

10. 3-cis-2-trans-enoyl-CoA isomerase (CTECOAI7), EC 5.3.3.8
   Hexadecenoyl-CoA (n-C16:1CoA) <-> Trans-Hexadec-2-enoyl-CoA  (cytosol)

11. Acyl-CoA dehydrogenase (butanoyl-CoA) (ACOAD1f), EC 1.3.99.3
   Butanoyl-CoA + FAD <-> Crotonoyl-CoA + FADH2  (cytosol)
   Genes: WP_018463524.1

12. Acyl-CoA dehydrogenase (hexanoyl-CoA) (ACOAD2f), EC 1.3.99.3
   FAD + Hexanoyl-CoA (n-C6:0CoA) <-> FADH2 + Trans-Hex-2-enoyl-CoA  (cytosol)
   Genes: WP_018463524.1

13. Acyl-CoA dehydrogenase (decanoyl-CoA) (ACOAD4f), EC 1.3.99.3
   Decanoyl-CoA (n-C10:0CoA) + FAD <-> Trans-Dec-2-enoyl-CoA + FADH2  (cytosol)
   Genes: WP_018463524.1

14. Acyl-CoA dehydrogenase (tetradecanoyl-CoA) (ACOAD6f), EC 1.3.99.3
   FAD + Tetradecanoyl-CoA (n-C14:0CoA) <-> FADH2 + Trans-Tetradec-2-enoyl-CoA  (cytosol)
   Genes: WP_018463524.1

15. Acyl-CoA dehydrogenase (octadecanoyl-CoA) (ACOAD8f)
   FAD + Stearoyl-CoA (n-C18:0CoA) <-> FADH2 + Trans-Octadec-2-enoyl-CoA  (cytosol)
   Genes: WP_018463524.1

16. 3-cis-2-trans-enoyl-CoA isomerase (CTECOAI8), EC 5.3.3.8
   Octadecenoyl-CoA (n-C18:1CoA) <-> Trans-Octadec-2-enoyl-CoA  (cytosol)

17. 3-hydroxyacyl-CoA dehydratase (3-hydroxyoctadecanoyl-CoA) (ECOAH8), EC 4.2.1.134
   (S)-3-Hydroxyoctadecanoyl-CoA <-> H2O + Trans-Octadec-2-enoyl-CoA  (cytosol)

18. 3-hydroxyacyl-CoA dehydrogenase (3-oxooctadecanoyl-CoA), peroxisomal (HACD8), EC 1.1.1.35
   3-Oxooctadecanoyl-CoA + H+ + NADH <-> (S)-3-Hydroxyoctadecanoyl-CoA + NAD+  (cytosol)

19. CDP-Diacylglycerol pyrophostatase (Ecoli) (CDAPPA_EC)
   H2O + 0.02 CDPdiacylglycerol (E coli) -> CMP + 2 H+ + 0.02 Phosphatidate (E.coli)  (cytosol)

20. CDP-Diacylglycerol synthetase (Ecoli) (DASYN_EC)
   CTP + H+ + 0.02 Phosphatidate (E.coli) <-> Diphosphate + 0.02 CDPdiacylglycerol (E coli)  (cytosol)
   Genes: WP_025884012.1

Genes: WP_018463524.1, WP_018462432.1, WP_018464185.1, WP_018464800.1, WP_018464903.1, WP_044067528.1, WP_018464184.1, WP_025884012.1, WP_018462431.1, WP_018464591.1